Heme biosynthesis in Plantactinospora BB1

Genome GCF_003030385.1 (Actinomycetota); 10 of 14 orthologous groups present.

- GlnS, Glutamyl-tRNA synthetase (COG0008; EC 6.1.1.17): C6W10_RS27430 (WP_234361451.1, 456 aa)
- HemL, Glutamate-1-semialdehyde aminotransferase (COG0001; EC 5.4.3.8): C6W10_RS00815 (WP_159104399.1, 2673 aa), C6W10_RS28245 (WP_107262023.1, 445 aa)
- HemB, Delta-aminolevulinic acid dehydratase (porphobilinogen synthase) (COG0113; EC 4.2.1.24): C6W10_RS08915 (WP_107257661.1, 327 aa)
- HemC, Porphobilinogen deaminase (COG0181; EC 2.5.1.61): C6W10_RS08905 (WP_107257659.1, 321 aa)
- HemD, Uroporphyrinogen-III synthase (COG1587; EC 4.2.1.75): C6W10_RS08910 (WP_107257660.1, 526 aa), C6W10_RS24370 (WP_107260829.1, 362 aa)
- HemE, Uroporphyrinogen-III decarboxylase (COG0407; EC 4.1.1.37): C6W10_RS15305 (WP_107258662.1, 360 aa)
- HemN, Coproporphyrinogen III oxidase, SAM-dependent (COG0635; EC 1.3.98.3): C6W10_RS35125 (WP_107263294.1, 407 aa)
- HemY, Protoporphyrinogen IX oxidase (COG1232; EC 1.3.3.4): C6W10_RS15310 (WP_234361760.1, 492 aa), C6W10_RS27050 (WP_107261646.1, 491 aa)
- HemH, Protoheme ferro-lyase (ferrochelatase) (COG0276; EC 4.99.1.1): C6W10_RS33220 (WP_107262998.1, 342 aa)
- CysG2, Siroheme synthase (precorrin-2 oxidase/ferrochelatase domain) (COG1648; EC 1.3.1.76): C6W10_RS35410 (WP_234361534.1, 514 aa)
Not found in this genome: HemA (COG0373), HemF (COG0408), FldA (COG0716), HemJ (COG1981)
